A KEGG organism pathway
Organism: Aliivibrio fischeri MJ11 (Prokaryotes > Bacteria > other Gammaproteobacteria > Aliivibrio)
The steps and any description are KEGG's general ones. This genome's genes are matched to them by orthology.

Reactions
  1-Hydroxymethylnaphthalene => 1-Naphthaldehyde. 1-Hydroxymethylnaphthalene + NAD+ <=> 1-Naphthaldehyde + NADH + H+ (R06917, EC 1.1.1.1). Catalysed by S-(hydroxymethyl)glutathione dehydrogenase / alcohol dehydrogenase: VFMJ11_0659, VFMJ11_0663; acetaldehyde dehydrogenase / alcohol dehydrogenase: VFMJ11_0957; alcohol dehydrogenase: VFMJ11_1266.
  (2-Naphthyl)methanol => 2-Naphthaldehyde. (2-Naphthyl)methanol + NAD+ <=> 2-Naphthaldehyde + NADH + H+ (R06927, EC 1.1.1.1). Catalysed by S-(hydroxymethyl)glutathione dehydrogenase / alcohol dehydrogenase: VFMJ11_0659, VFMJ11_0663; acetaldehyde dehydrogenase / alcohol dehydrogenase: VFMJ11_0957; alcohol dehydrogenase: VFMJ11_1266.

The pathway described above: Naphthalene degradation - Aliivibrio fischeri MJ11
KEGG pathway vfm00626
Class: Metabolism > Xenobiotics biodegradation and metabolism
